Organism: Thalassotalea mangrovi. Proteins placed by automatic annotation (unreviewed entries).

Sub-pathway: CoA from (R)-pantothenate
Step 1 of 5: pantothenate kinase (EC 2.7.1.33). Genes: coaX (E8M12_08730, A0A4U1B6L8)
  (R)-pantothenate + ATP = (R)-4'-phosphopantothenate + ADP + H(+) [RHEA:16373]
Step 3 of 5: phosphopantothenoylcysteine decarboxylase (EC 4.1.1.36); phosphopantothenate--cysteine ligase (CTP) (EC 6.3.2.5). Genes: coaBC (E8M12_08625, A0A4U1B6D1)
  N-[(R)-4-phosphopantothenoyl]-L-cysteine + H(+) = (R)-4'-phosphopantetheine + CO2 [RHEA:16793]
  (R)-4'-phosphopantothenate + L-cysteine + CTP = N-[(R)-4-phosphopantothenoyl]-L-cysteine + CMP + diphosphate + H(+) [RHEA:19397]
Step 4 of 5: pantetheine-phosphate adenylyltransferase (EC 2.7.7.3). Genes: coaD (E8M12_08550, A0A4U1B592)
  (R)-4'-phosphopantetheine + ATP + H(+) = 3'-dephospho-CoA + diphosphate [RHEA:19801]
Step 5 of 5: dephospho-CoA kinase (EC 2.7.1.24). Genes: coaE (E8M12_02050, A0A4U1B9K3)
  3'-dephospho-CoA + ATP = ADP + CoA + H(+) [RHEA:18245]

Pathway: coenzyme A biosynthesis (cofactor biosynthesis) in Thalassotalea mangrovi.
